Escherichia coli LD27-1
=======================

Carbohydrate-active enzymes of this genome, by CAZy family (locus or protein name [GenBank protein]).
Taxonomy ID: 562
Lineage: cellular organisms; Bacteria; Pseudomonadati; Pseudomonadota; Gammaproteobacteria; Enterobacterales; Enterobacteriaceae; Escherichia
Glycoside Hydrolases (GH) in 46 proteins; GlycosylTransferases (GT) in 43 proteins; Carbohydrate Esterases (CE) in 6 proteins; Carbohydrate-Binding Modules (CBM) in 9 proteins

GH1
  GUU88_21790 [QHI94594.1]
  GUU88_16655 (AscB) [QHI93645.1]
  GUU88_17630 [QHI93826.1]
GH2
  GUU88_18525 (EbgA) [QHI93984.1]
  GUU88_04770 [QHI91491.1]
  GUU88_11205 (UidA) [QHI92649.1]
GH3
  GUU88_08595 (NagZ) [QHI92188.1]
  GUU88_13935 (BglX) [QHI93139.1]
GH4
  GUU88_11810 [QHI92762.1]
  GUU88_01215 (MelA) [QHI90857.1]
GH8
  GUU88_20765 (BcsZ) [QHI94404.1]
GH13
  GUU88_09595 [QHI92367.1]
  GUU88_20980 (MalS) [QHI94445.1]
  GUU88_12720 (AmyA) [QHI92931.1]
  GUU88_02055 (TreC) [QHI91009.1]
GH23
  GUU88_17940 (MltC) [QHI94909.1]
  GUU88_02890 (SltY) [QHI91154.1]
  GUU88_15965 (MltF) [QHI93526.1]
  GUU88_08955 (EmtA) [QHI92256.1]
GH23+CBM50+CBM50
  GUU88_03995 (MltD) [QHI91356.1]
GH24
  GUU88_10910 [QHI92594.1]
  GUU88_05810 [QHI91684.1]
GH25
  GUU88_13785 [QHI93111.1]
GH31
  GUU88_21435 (YicI) [QHI94530.1]
GH37
  GUU88_20705 (TreF) [QHI94392.1]
  GUU88_08975 (TreA) [QHI92260.1]
GH38
  GUU88_06690 (MngB) [QHI91838.1]
GH63
  GUU88_18545 [QHI93988.1]
GH65
  GUU88_09630 (YcjT) [QHI92374.1]
GH73
  GUU88_08470 (FlgJ) [QHI92163.1]
GH77
  GUU88_20195 (MalQ) [QHI94294.1]
GH102
  GUU88_17145 (MltA) [QHI93742.1]
GH103
  GUU88_16580 (MltB) [QHI93630.1]
GH104
  GUU88_04285 [QHI91408.1]
  GUU88_00065 [QHI90653.1]
  GUU88_09890 [QHI92421.1]
GH186
  GUU88_08310 (MdoG) [QHI94828.1]
  GUU88_10190 [QHI92472.1]
GHnc
  GUU88_17360 [QHI93781.1]
  GUU88_20975 [QHI94444.1]
  GUU88_08545 (YceG) [QHI92178.1]
GT2
  GUU88_13255 [QHI93012.1]
  GUU88_13350 (WcaE) [QHI93031.1]
  GUU88_08180 (PgaC) [QHI92111.1]
  GUU88_13050 [QHI92984.1]
  GUU88_04440 [QHI91434.1]
  GUU88_21225 (WaaH) [QHI94490.1]
  GUU88_13250 [QHI94881.1]
  GUU88_08315 (MdoH) [QHI92132.1]
  GUU88_20775 (BcsA) [QHI94406.1]
  GUU88_14545 (ArnC) [QHI93255.1]
  GUU88_13370 (WcaA) [QHI93035.1]
  GUU88_04860 [QHI91508.1]
GT4
  GUU88_21305 (RfaG) [QHI94506.1]
  GUU88_13325 (WcaI) [QHI93026.1]
  GUU88_13295 (WcaL) [QHI93020.1]
  GUU88_21290 (WaaB) [QHI94503.1]
GT5
  GUU88_20255 (GlgA) [QHI94305.1]
GT8
  GUU88_21285 (WaaO) [QHI94502.1]
  GUU88_21280 (RfaJ) [QHI94501.1]
GT9
  GUU88_21250 (RfaF) [QHI94495.1]
  GUU88_21255 (RfaC) [QHI94496.1]
  GUU88_21310 (RfaQ) [QHI94507.1]
  GUU88_21265 [QHI94498.1]
GT19
  GUU88_03845 (LpxB) [QHI91332.1]
GT20
  GUU88_12560 (OtsA) [QHI92903.1]
GT26
  GUU88_22150 (RffM) [QHI94657.1]
GT28
  GUU88_03395 (MurG) [QHI91245.1]
GT30
  GUU88_21315 [QHI94508.1]
GT35
  GUU88_20250 [QHI94304.1]
  GUU88_20200 (MalP) [QHI94295.1]
GT51
  GUU88_03680 (MrcB) [QHI91301.1]
  GUU88_19175 (MtgA) [QHI94106.1]
  GUU88_20095 (MrcA) [QHI94274.1]
  GUU88_15770 (PbpC) [QHI93488.1]
GT56
  GUU88_22140 (RffT) [QHI94655.1]
GT73
  GUU88_21270 (WaaZ) [QHI94499.1]
GT83
  GUU88_14560 (ArnT) [QHI93258.1]
GT119
  GUU88_06195 (MrdB) [QHI91757.1]
  GUU88_03390 (FtsW) [QHI91244.1]
GT120
  GUU88_22145 (WzyE) [QHI94656.1]
GT121
  GUU88_21260 [QHI94497.1]
GT126
  GUU88_13245 (WzY) [QHI93011.1]
GTnc
  GUU88_13360 (WcaC) [QHI93033.1]
CE4+GH153
  GUU88_08185 (PgaB) [QHI92112.1]
CE8
  GUU88_06905 [QHI91873.1]
CE9
  GUU88_06400 (NagA) [QHI91788.1]
CE11
  GUU88_03425 (LpxC) [QHI91251.1]
CEnc
  GUU88_11805 (ChbG) [QHI92761.1]
  GUU88_02500 [QHI91086.1]
CBM5+CBM5+CBM5+CBM5+CBM5+GH18
  GUU88_19805 (ChiA) [QHI94217.1]
CBM34+GH13
  GUU88_05050 (MalZ) [QHI91541.1]
CBM48+GH13
  GUU88_20265 (GlgX) [QHI94307.1]
  GUU88_20270 (GlgB) [QHI94308.1]
CBM50
  GUU88_16790 (NlpD) [QHI93672.1]
  GUU88_16405 (KbP) [QHI93600.1]
  GUU88_17445 [QHI93790.1]
  GUU88_12435 (MepM) [QHI92881.1]